Neuroactive ligand signaling - Fusarium graminearum
KEGG pathway fgr04082
Organism: Fusarium graminearum (Eukaryotes > Fungi > Ascomycetes > Sordariomycetes)
Projected from a reference pathway through KEGG orthologs, so not all of it need apply to this organism.
Class: Environmental Information Processing > Signaling molecules and interaction

[Genes]
  FGSG_09660: hypothetical protein [K02677; EC 2.7.11.13]
